Organism: Methylobacterium radiodurans. Proteins placed by automatic annotation (unreviewed entries).

Member: magnesium chelatase (EC 6.6.1.1). Genes: bchI (DK427_17955, A0A2U8VUB6)
  protoporphyrin IX + Mg(2+) + ATP + H2O = Mg-protoporphyrin IX + ADP + phosphate + 3 H(+) [RHEA:13961]
Other members. Genes: bchY (DK427_17890, A0A2U8VUC4), bchZ (DK427_17885, A0A2U8VVW1)

Pathway: bacteriochlorophyll biosynthesis (porphyrin-containing compound metabolism) in Methylobacterium radiodurans.
